NAD(+) biosynthesis in Oceanisphaera psychrotolerans

Class: Cofactor biosynthesis. Proteins placed by automatic annotation (unreviewed entries).

Sub-pathway: iminoaspartate from L-aspartate (oxidase route)
Step 1 of 1: L-aspartate oxidase (EC 1.4.3.16). Genes: BFR47_15210 (A0A1J4QCZ3)
  L-aspartate + O2 = iminosuccinate + H2O2 [RHEA:25876]

Sub-pathway: quinolinate from iminoaspartate
Step 1 of 1: quinolinate synthase (EC 2.5.1.72). Genes: nadA (BFR47_17125, A0A1J4QCH3)
  iminosuccinate + dihydroxyacetone phosphate = quinolinate + phosphate + 2 H2O + H(+) [RHEA:25888]

Sub-pathway: nicotinate D-ribonucleotide from quinolinate
Step 1 of 1: nicotinate-nucleotide diphosphorylase (carboxylating) (EC 2.4.2.19). Genes: BFR47_01575 (A0A1J4QIZ4)
  nicotinate beta-D-ribonucleotide + CO2 + diphosphate = quinolinate + 5-phospho-alpha-D-ribose 1-diphosphate + 2 H(+) [RHEA:12733]

Sub-pathway: deamido-NAD(+) from nicotinate D-ribonucleotide
Step 1 of 1: nicotinate-nucleotide adenylyltransferase (EC 2.7.7.18). Genes: nadD (BFR47_09965, A0A1J4QK53)
  nicotinate beta-D-ribonucleotide + ATP + H(+) = deamido-NAD(+) + diphosphate [RHEA:22860]

Sub-pathway: NAD(+) from deamido-NAD(+) (L-Gln route)
Step 1 of 1: NAD(+) synthase (glutamine-hydrolyzing) (EC 6.3.5.1). Genes: nadE (BFR47_13140, A0A1J4QHG0)
  deamido-NAD(+) + L-glutamine + ATP + H2O = L-glutamate + AMP + diphosphate + NAD(+) + H(+) [RHEA:24384]
